Purine metabolism - Lagenorhynchus albirostris (white-beaked dolphin)
KEGG pathway lalb00230
Organism: Lagenorhynchus albirostris (white-beaked dolphin) (Eukaryotes > Animals > Mammals > Artiodactyla)
Derived from the reference map by orthology, which does not show that the pathway is active here.
Class: Metabolism > Nucleotide metabolism

[De novo purine biosynthesis, PRPP + glutamine => IMP (module M00048, complete in this genome)]
(1) 5-Phospho-alpha-D-ribose 1-diphosphate + L-Glutamine => 5-Phosphoribosylamine. 5-Phosphoribosylamine + Diphosphate + L-Glutamate <=> L-Glutamine + 5-Phospho-alpha-D-ribose 1-diphosphate + H2O (R01072, EC 2.4.2.14). Catalysed by amidophosphoribosyltransferase: 132516443, PPAT (132519831).
(2) 5-Phosphoribosylamine => 5'-Phosphoribosylglycinamide. ATP + 5-Phosphoribosylamine + Glycine <=> ADP + Orthophosphate + 5'-Phosphoribosylglycinamide (R04144, EC 6.3.4.13). Catalysed by phosphoribosylamine--glycine ligase / phosphoribosylglycinamide formyltransferase / phosphoribosylformylglycinamidine cyclo-ligase: GART (132521312).
(3) 5'-Phosphoribosylglycinamide => 5'-Phosphoribosyl-N-formylglycinamide. 10-Formyltetrahydrofolate + 5'-Phosphoribosylglycinamide <=> Tetrahydrofolate + 5'-Phosphoribosyl-N-formylglycinamide (R04325, EC 2.1.2.2). Catalysed by phosphoribosylamine--glycine ligase / phosphoribosylglycinamide formyltransferase / phosphoribosylformylglycinamidine cyclo-ligase: GART.
(4) 5'-Phosphoribosyl-N-formylglycinamide => 2-(Formamido)-N1-(5'-phosphoribosyl)acetamidine. ATP + 5'-Phosphoribosyl-N-formylglycinamide + L-Glutamine + H2O <=> ADP + Orthophosphate + 2-(Formamido)-N1-(5'-phosphoribosyl)acetamidine + L-Glutamate (R04463, EC 6.3.5.3). Catalysed by phosphoribosylformylglycinamidine synthase: PFAS (132511758).
(5) 2-(Formamido)-N1-(5'-phosphoribosyl)acetamidine => Aminoimidazole ribotide. ATP + 2-(Formamido)-N1-(5'-phosphoribosyl)acetamidine <=> ADP + Orthophosphate + Aminoimidazole ribotide (R04208, EC 6.3.3.1). Catalysed by phosphoribosylamine--glycine ligase / phosphoribosylglycinamide formyltransferase / phosphoribosylformylglycinamidine cyclo-ligase: GART.
(6) Aminoimidazole ribotide => 5-Carboxyamino-1-(5-phospho-D-ribosyl)imidazole. Reaction R07404. No gene is listed for this step.
(7) 5-Carboxyamino-1-(5-phospho-D-ribosyl)imidazole <=> 1-(5-Phospho-D-ribosyl)-5-amino-4-imidazolecarboxylate. Reaction R07405. No gene is listed for this step.
* Alternative to steps 6-7: Aminoimidazole ribotide <=> 1-(5-Phospho-D-ribosyl)-5-amino-4-imidazolecarboxylate. 1-(5-Phospho-D-ribosyl)-5-amino-4-imidazolecarboxylate <=> Aminoimidazole ribotide + CO2 (R04209, EC 4.1.1.21). Catalysed by phosphoribosylaminoimidazole carboxylase / phosphoribosylaminoimidazole-succinocarboxamide synthase: PAICS (132519829).
(8) 1-(5-Phospho-D-ribosyl)-5-amino-4-imidazolecarboxylate <=> 1-(5'-Phosphoribosyl)-5-amino-4-(N-succinocarboxamide)-imidazole. ATP + 1-(5-Phospho-D-ribosyl)-5-amino-4-imidazolecarboxylate + L-Aspartate <=> ADP + Orthophosphate + 1-(5'-Phosphoribosyl)-5-amino-4-(N-succinocarboxamide)-imidazole (R04591, EC 6.3.2.6). Catalysed by phosphoribosylaminoimidazole carboxylase / phosphoribosylaminoimidazole-succinocarboxamide synthase: PAICS.
(9) 1-(5'-Phosphoribosyl)-5-amino-4-(N-succinocarboxamide)-imidazole <=> 1-(5'-Phosphoribosyl)-5-amino-4-imidazolecarboxamide. 1-(5'-Phosphoribosyl)-5-amino-4-(N-succinocarboxamide)-imidazole <=> Fumarate + 1-(5'-Phosphoribosyl)-5-amino-4-imidazolecarboxamide (R04559, EC 4.3.2.2). Catalysed by adenylosuccinate lyase: ADSL (132529627).
(10) 1-(5'-Phosphoribosyl)-5-amino-4-imidazolecarboxamide => 1-(5'-Phosphoribosyl)-5-formamido-4-imidazolecarboxamide. 10-Formyltetrahydrofolate + 1-(5'-Phosphoribosyl)-5-amino-4-imidazolecarboxamide <=> Tetrahydrofolate + 1-(5'-Phosphoribosyl)-5-formamido-4-imidazolecarboxamide (R04560, EC 2.1.2.3). Catalysed by phosphoribosylaminoimidazolecarboxamide formyltransferase / IMP cyclohydrolase: ATIC (132522119).
(11) 1-(5'-Phosphoribosyl)-5-formamido-4-imidazolecarboxamide <=> IMP. IMP + H2O <=> 1-(5'-Phosphoribosyl)-5-formamido-4-imidazolecarboxamide (R01127, EC 3.5.4.10). Catalysed by phosphoribosylaminoimidazolecarboxamide formyltransferase / IMP cyclohydrolase: ATIC.

[Adenine ribonucleotide degradation, AMP => Urate (module M00958, complete in this genome)]
(1) AMP => IMP. AMP + H2O <=> IMP + Ammonia (R00181, EC 3.5.4.6). Catalysed by AMP deaminase: AMPD1 (132514488), AMPD2 (132514551), AMPD3 (132526012).
(2) IMP => Inosine. IMP + H2O <=> Inosine + Orthophosphate (R01126, EC 3.1.3.5). Catalysed by 5'-nucleotidase: NT5C2 (132506853), NT5M (132511443), NT5C (132511726), NT5C1A (132514912), NT5C1B (132531502), NT5DC4 (132531909); 5'-nucleotidase: NT5E (132530621).
(3) From the substrate of step 1: AMP => Adenosine. AMP + H2O <=> Adenosine + Orthophosphate (R00183, EC 3.1.3.5). Catalysed by 5'-nucleotidase: NT5C2, NT5M, NT5C, NT5C1A, NT5C1B, NT5DC4; 5'-nucleotidase: NT5E.
(4) Adenosine => Inosine. Adenosine + H2O <=> Inosine + Ammonia (R01560, EC 3.5.4.4). Catalysed by adenosine deaminase: ADA (132505443); purine-nucleoside/S-methyl-5'-thioadenosine phosphorylase / adenosine deaminase: LACC1 (132508955); adenosine deaminase CECR1: ADA2 (132529343).
(5) Inosine <=> Hypoxanthine. Inosine + Orthophosphate <=> Hypoxanthine + alpha-D-Ribose 1-phosphate (R01863, EC 2.4.2.1). Catalysed by purine-nucleoside phosphorylase: PNP (132518599); purine-nucleoside/S-methyl-5'-thioadenosine phosphorylase / adenosine deaminase: LACC1.
(6) Hypoxanthine => Xanthine. Hypoxanthine + NAD+ + H2O <=> Xanthine + NADH + H+ (R01768, EC 1.17.1.4). Catalysed by xanthine dehydrogenase/oxidase: XDH (132531462). Alternatively: Hypoxanthine + Oxygen + H2O <=> Xanthine + Hydrogen peroxide (R01769, EC 1.17.3.2). Catalysed by xanthine dehydrogenase/oxidase: XDH.
(7) Xanthine => Urate. Xanthine + NAD+ + H2O <=> Urate + NADH + H+ (R02103, EC 1.17.1.4). Catalysed by xanthine dehydrogenase/oxidase: XDH. Alternatively: Xanthine + H2O + Oxygen <=> Urate + Hydrogen peroxide (R02107, EC 1.17.3.2). Catalysed by xanthine dehydrogenase/oxidase: XDH.

[Adenine ribonucleotide biosynthesis, IMP => ADP,ATP (module M00049, complete in this genome)]
(1) IMP => N6-(1,2-Dicarboxyethyl)-AMP. GTP + IMP + L-Aspartate <=> GDP + Orthophosphate + N6-(1,2-Dicarboxyethyl)-AMP (R01135, EC 6.3.4.4). Catalysed by adenylosuccinate synthase: ADSS2 (132508380), ADSS1 (132520706).
(2) N6-(1,2-Dicarboxyethyl)-AMP => AMP. N6-(1,2-Dicarboxyethyl)-AMP <=> Fumarate + AMP (R01083, EC 4.3.2.2). Catalysed by adenylosuccinate lyase: ADSL.
(3) AMP <=> ADP. ATP + AMP <=> 2 ADP (R00127, EC 2.7.4.3). Catalysed by adenylate kinase: AK4 (132514718), AK2 (132514979), AK5 (132516114), AK8 (132523254), AK1 (132523335), AK7 (132529155), 132531579; adenylate kinase: AK6 (132516872); adenylate/nucleoside-diphosphate kinase: AK9 (132530321). Alternatively: Nucleoside triphosphate + AMP <=> NDP + ADP (R00333, EC 2.7.4.10). Catalysed by nucleoside-triphosphate--adenylate kinase: AK3 (132523623).
(4) ADP <=> ATP. ATP + NDP <=> ADP + Nucleoside triphosphate (R00331, EC 2.7.4.6). Catalysed by nucleoside-diphosphate kinase: NME3 (132505597), NME4 (132506495), 132511501, NME1 (132511502), NME6 (132527052); adenylate/nucleoside-diphosphate kinase: AK9.

[Guanine ribonucleotide biosynthesis, IMP => GDP,GTP (module M00050, complete in this genome)]
(1) IMP => Xanthosine 5'-phosphate. IMP + NAD+ + H2O <=> Xanthosine 5'-phosphate + NADH + H+ (R01130, EC 1.1.1.205). Catalysed by IMP dehydrogenase: IMPDH1 (132524588), IMPDH2 (132527028).
(2) Xanthosine 5'-phosphate => GMP. ATP + Xanthosine 5'-phosphate + Ammonia <=> AMP + Diphosphate + GMP (R01230, EC 6.3.5.2). Catalysed by GMP synthase (glutamine-hydrolysing): GMPS (132520951), 132527898. Alternatively: ATP + Xanthosine 5'-phosphate + L-Glutamine + H2O <=> AMP + Diphosphate + GMP + L-Glutamate (R01231, EC 6.3.5.2). Catalysed by GMP synthase (glutamine-hydrolysing): GMPS, 132527898.
(3) GMP <=> GDP. ATP + GMP <=> ADP + GDP (R00332, EC 2.7.4.8). Catalysed by guanylate kinase: GUK1 (132517381).
(4) GDP <=> GTP. ATP + GDP <=> ADP + GTP (R00330, EC 2.7.4.6). Catalysed by nucleoside-diphosphate kinase: NME3, NME4, 132511501, NME1, NME6; adenylate/nucleoside-diphosphate kinase: AK9.

[Guanine ribonucleotide degradation, GMP => Urate (module M00959, complete in this genome)]
(1) GMP => Guanosine. GMP + H2O <=> Guanosine + Orthophosphate (R01227, EC 3.1.3.5). Catalysed by 5'-nucleotidase: NT5C2, NT5M, NT5C, NT5C1A, NT5C1B, NT5DC4; 5'-nucleotidase: NT5E.
(2) Guanosine <=> Guanine. Guanosine + Orthophosphate <=> Guanine + alpha-D-Ribose 1-phosphate (R02147, EC 2.4.2.1). Catalysed by purine-nucleoside phosphorylase: PNP; purine-nucleoside/S-methyl-5'-thioadenosine phosphorylase / adenosine deaminase: LACC1.
(3) Guanine => Xanthine. Guanine + H2O <=> Xanthine + Ammonia (R01676, EC 3.5.4.3). Catalysed by guanine deaminase: GDA (132523592).
(4) Xanthine => Urate. Reaction R02103 (XDH), as in step 7 of module M00958. Alternatively: Reaction R02107 (XDH), as in step 7 of module M00958.

[Deoxyribonucleotide biosynthesis, ADP/GDP/CDP/UDP => dATP/dGTP/dCTP/dUTP (module M00053, complete in this genome)]
(1) ADP => dADP. dADP + Thioredoxin disulfide + H2O <=> Thioredoxin + ADP (R02017, EC 1.17.4.1). Catalysed by ribonucleoside-diphosphate reductase subunit M1: RRM1 (132526075); ribonucleoside-diphosphate reductase subunit M2: RRM2B (132507814), 132521922, RRM2 (132531178).
(2) dADP <=> dATP. ATP + dADP <=> ADP + dATP (R01137, EC 2.7.4.6). Catalysed by nucleoside-diphosphate kinase: NME3, NME4, 132511501, NME1, NME6; adenylate/nucleoside-diphosphate kinase: AK9.
(3) New starting compound: GDP => dGDP. dGDP + Thioredoxin disulfide + H2O <=> GDP + Thioredoxin (R02019, EC 1.17.4.1). Catalysed by ribonucleoside-diphosphate reductase subunit M1: RRM1; ribonucleoside-diphosphate reductase subunit M2: RRM2B, 132521922, RRM2.
(4) dGDP <=> dGTP. ATP + dGDP <=> ADP + dGTP (R01857, EC 2.7.4.6). Catalysed by nucleoside-diphosphate kinase: NME3, NME4, 132511501, NME1, NME6; adenylate/nucleoside-diphosphate kinase: AK9.
(5) New starting compound: CDP => dCDP. dCDP + Thioredoxin disulfide + H2O <=> Thioredoxin + CDP (R02024, EC 1.17.4.1). Catalysed by ribonucleoside-diphosphate reductase subunit M1: RRM1; ribonucleoside-diphosphate reductase subunit M2: RRM2B, 132521922, RRM2.
(6) dCDP => dCTP. ATP + dCDP <=> ADP + dCTP (R02326, EC 2.7.4.6). Catalysed by nucleoside-diphosphate kinase: NME3, NME4, 132511501, NME1, NME6; adenylate/nucleoside-diphosphate kinase: AK9.
(7) New starting compound: UDP => dUDP. dUDP + Thioredoxin disulfide + H2O <=> Thioredoxin + UDP (R02018, EC 1.17.4.1). Catalysed by ribonucleoside-diphosphate reductase subunit M1: RRM1; ribonucleoside-diphosphate reductase subunit M2: RRM2B, 132521922, RRM2.
(8) dUDP => dUTP. ATP + dUDP <=> ADP + dUTP (R02331, EC 2.7.4.6). Catalysed by nucleoside-diphosphate kinase: NME3, NME4, 132511501, NME1, NME6; adenylate/nucleoside-diphosphate kinase: AK9.

[Purine degradation, xanthine => urea (module M00546, partly present)]
(1) Xanthine => Urate. Reaction R02103 (XDH), as in step 7 of module M00958. Alternatively: Reaction R02107 (XDH), as in step 7 of module M00958.
(2) Urate => 5-Hydroxyisourate. Urate + Oxygen + H2O <=> 5-Hydroxyisourate + Hydrogen peroxide (R02106, EC 1.7.3.3). Catalysed by urate oxidase: 132515516.
(3) 5-Hydroxyisourate => 5-Hydroxy-2-oxo-4-ureido-2,5-dihydro-1H-imidazole-5-carboxylate. 5-Hydroxyisourate + H2O <=> 5-Hydroxy-2-oxo-4-ureido-2,5-dihydro-1H-imidazole-5-carboxylate (R06601, EC 3.5.2.17). Catalysed by 5-hydroxyisourate hydrolase: 132509349.
(4) 5-Hydroxy-2-oxo-4-ureido-2,5-dihydro-1H-imidazole-5-carboxylate => (S)-Allantoin. 5-Hydroxy-2-oxo-4-ureido-2,5-dihydro-1H-imidazole-5-carboxylate <=> (S)-Allantoin + CO2 (R06604, EC 4.1.1.97). Catalysed by 2-oxo-4-hydroxy-4-carboxy-5-ureidoimidazoline decarboxylase: URAD (132508986).
(5) (S)-Allantoin <=> Allantoate. Reaction R02425. No gene is listed for this step.
(6) Allantoate <=> Urea. Reaction R02422. No gene is listed for this step.

[Further reactions]
* D-Ribose 5-phosphate => 5-Phospho-alpha-D-ribose 1-diphosphate. ATP + D-Ribose 5-phosphate <=> AMP + 5-Phospho-alpha-D-ribose 1-diphosphate (R01049, EC 2.7.6.1). Catalysed by ribose-phosphate pyrophosphokinase: PRPS2 (132512923), PRPS1 (132513535), PRPS1L1 (132524283).
* 1-(5'-Phosphoribosyl)-5-amino-4-imidazolecarboxamide <=> 5-Amino-4-imidazolecarboxyamide. 1-(5'-Phosphoribosyl)-5-amino-4-imidazolecarboxamide + Diphosphate <=> 5-Amino-4-imidazolecarboxyamide + 5-Phospho-alpha-D-ribose 1-diphosphate (R04378, EC 2.4.2.7). Catalysed by adenine phosphoribosyltransferase: APRT (132509250).
* Adenine <=> Deoxyadenosine. Deoxyadenosine + Orthophosphate <=> Adenine + 2-Deoxy-D-ribose 1-phosphate (R02557, EC 2.4.2.1). Catalysed by purine-nucleoside phosphorylase: PNP.
* Deoxyadenosine => dAMP. ATP + Deoxyadenosine <=> ADP + dAMP (R02089, EC 2.7.1.76). Catalysed by deoxycitidine/deoxyadenosine/deoxyguanosine kinase: DCK (132519796).
* dAMP <=> dADP. ATP + dAMP <=> ADP + dADP (R01547, EC 2.7.4.3). Catalysed by adenylate kinase: AK4, AK2, AK5, AK8, AK1, AK7, 132531579; adenylate kinase: AK6; adenylate/nucleoside-diphosphate kinase: AK9.
* dAMP <=> Deoxyadenosine. dAMP + H2O <=> Deoxyadenosine + Orthophosphate (R02088, EC 3.1.3.5, 3.1.3.89). Catalysed by 5'-nucleotidase: NT5C2, NT5M, NT5C, NT5C1A, NT5C1B, NT5DC4; 5'-deoxynucleotidase: HDDC2 (132530762), 132531388; 5'-nucleotidase: NT5E.
* Deoxyadenosine => Deoxyinosine. Deoxyadenosine + H2O <=> Deoxyinosine + Ammonia (R02556, EC 3.5.4.4). Catalysed by adenosine deaminase: ADA; adenosine deaminase CECR1: ADA2.
* Deoxyinosine <=> Hypoxanthine. Deoxyinosine + Orthophosphate <=> Hypoxanthine + 2-Deoxy-D-ribose 1-phosphate (R02748, EC 2.4.2.1). Catalysed by purine-nucleoside phosphorylase: PNP.
* Adenine => 8-Hydroxyadenine. Adenine + NAD+ + H2O <=> 8-Hydroxyadenine + NADH + H+ (R12987, EC 1.17.1.4). Catalysed by xanthine dehydrogenase/oxidase: XDH.
* 8-Hydroxyadenine => 2,8-Dihydroxyadenine. 8-Hydroxyadenine + NAD+ + H2O <=> 2,8-Dihydroxyadenine + NADH + H+ (R12988, EC 1.17.1.4). Catalysed by xanthine dehydrogenase/oxidase: XDH.
* 8-Hydroxyadenine => 2,8-Dihydroxyadenine. 8-Hydroxyadenine + H2O + Oxygen <=> 2,8-Dihydroxyadenine + Hydrogen peroxide (R12990, EC 1.17.3.2). Catalysed by xanthine dehydrogenase/oxidase: XDH.
* Adenine => 8-Hydroxyadenine. Adenine + H2O + Oxygen <=> 8-Hydroxyadenine + Hydrogen peroxide (R12989, EC 1.17.3.2). Catalysed by xanthine dehydrogenase/oxidase: XDH.
* AMP <=> Adenine. AMP + Diphosphate <=> Adenine + 5-Phospho-alpha-D-ribose 1-diphosphate (R00190, EC 2.4.2.7). Catalysed by adenine phosphoribosyltransferase: APRT.
* Adenosine <=> AMP. ATP + Adenosine <=> ADP + AMP (R00185, EC 2.7.1.20). Catalysed by adenosine kinase: ADK (132507164).
* Adenosine <=> Adenine. Adenosine + Orthophosphate <=> Adenine + alpha-D-Ribose 1-phosphate (R01561, EC 2.4.2.1). Catalysed by purine-nucleoside phosphorylase: PNP; purine-nucleoside/S-methyl-5'-thioadenosine phosphorylase / adenosine deaminase: LACC1.
* Xanthosine 5'-phosphate => Xanthosine. Xanthosine 5'-phosphate + H2O <=> Xanthosine + Orthophosphate (R02719, EC 3.1.3.5). Catalysed by 5'-nucleotidase: NT5C2, NT5M, NT5C, NT5C1A, NT5C1B, NT5DC4; 5'-nucleotidase: NT5E.
* Xanthosine <=> Xanthine. Xanthosine + Orthophosphate <=> Xanthine + alpha-D-Ribose 1-phosphate (R02297, EC 2.4.2.1). Catalysed by purine-nucleoside phosphorylase: PNP.
* ADP => AMP. ADP + H2O <=> AMP + Orthophosphate (R00122, EC 3.6.1.5). Catalysed by apyrase: ENTPD1 (132506730), ENTPD3 (132528046).
* P1,P4-Bis(5'-adenosyl)tetraphosphate => ATP. P1,P4-Bis(5'-adenosyl)tetraphosphate + H2O <=> ATP + AMP (R00184, EC 3.6.1.17). Catalysed by bis(5'-nucleosidyl)-tetraphosphatase: NUDT2 (132523731).
* ATP => ADP. ATP + H2O <=> ADP + Orthophosphate (R00086, EC 3.6.1.15, 3.6.1.5, 3.6.1.-). Catalysed by adenosinetriphosphatase: ENTPD2 (132523223); apyrase: ENTPD1, ENTPD3; nucleoside-triphosphatase: NTPCR (132506993).
* ATP => AMP. ATP + H2O <=> AMP + Diphosphate (R00087, EC 3.6.1.9). Catalysed by ectonucleotide pyrophosphatase/phosphodiesterase family member 1/3: ENPP1 (132530266), ENPP3 (132530408).
* ATP => 3',5'-Cyclic AMP. ATP <=> 3',5'-Cyclic AMP + Diphosphate (R00089, EC 4.6.1.1). Catalysed by adenylate cyclase 1: ADCY1 (132524394); adenylate cyclase 2: ADCY2 (132518802); adenylate cyclase 3: ADCY3 (132531722); adenylate cyclase 4: ADCY4 (132517370); adenylate cyclase 5: ADCY5 (132521144); adenylate cyclase 6: ADCY6 (132529628); adenylate cyclase 7: ADCY7 (132509861); adenylate cyclase 8: ADCY8 (132507816); adenylate cyclase 9: ADCY9 (132504928).
* 3',5'-Cyclic AMP => AMP. 3',5'-Cyclic AMP + H2O <=> AMP (R00191, EC 3.1.4.17, 3.1.4.53). Catalysed by cAMP-specific phosphodiesterase 4: PDE4B (132514714), 132516835, PDE4C (132517476), PDE4A (132517632); cGMP-inhibited 3',5'-cyclic phosphodiesterase B: PDE3B (132525247); dual 3',5'-cyclic-AMP and -GMP phosphodiesterase 11: PDE11A (132522268); calcium/calmodulin-dependent 3',5'-cyclic nucleotide phosphodiesterase: PDE1A (132522252), PDE1C (132524647), PDE1B (132529464); cGMP-dependent 3',5'-cyclic phosphodiesterase: PDE2A (132526099); high affinity cAMP-specific 3',5'-cyclic phosphodiesterase 7: PDE7A (132507822), PDE7B (132530564); high affinity cAMP-specific and IBMX-insensitive 3',5'-cyclic phosphodiesterase 8: PDE8B (132516904), 132520790, PDE8A (132525295); cAMP and cAMP-inhibited cGMP 3',5'-cyclic phosphodiesterase 10: PDE10A (132530324); cGMP-inhibited 3',5'-cyclic phosphodiesterase A: PDE3A (132529788).
* GMP => IMP. IMP + Ammonia + NADP+ <=> GMP + NADPH + H+ (R01134, EC 1.7.1.7). Catalysed by GMP reductase: GMPR2 (132517488), GMPR (132527688).
* GDP => GMP. GDP + H2O <=> GMP + Orthophosphate (R00328, EC 3.6.1.5, 3.6.1.6). Catalysed by apyrase: ENTPD1, ENTPD3; ectonucleoside triphosphate diphosphohydrolase 5/6: ENTPD6 (132504763), ENTPD5 (132514486); ectonucleoside triphosphate diphosphohydrolase 4: ENTPD4 (132523867).
* dGTP => dGMP. dGTP + H2O <=> dGMP + Diphosphate (R01855, EC 3.6.1.-). Catalysed by XTP/dITP diphosphohydrolase: ITPA (132505704).
* dGMP <=> Deoxyguanosine. dGMP + H2O <=> Deoxyguanosine + Orthophosphate (R01968, EC 3.1.3.5, 3.1.3.89). Catalysed by 5'-nucleotidase: NT5C2, NT5M, NT5C, NT5C1A, NT5C1B, NT5DC4; 5'-deoxynucleotidase: HDDC2, 132531388; 5'-nucleotidase: NT5E.
* Deoxyguanosine <=> dGMP. ATP + Deoxyguanosine <=> ADP + dGMP (R01967, EC 2.7.1.113). Catalysed by deoxycitidine/deoxyadenosine/deoxyguanosine kinase: DCK; deoxyguanosine kinase: DGUOK (132531229).
* dGMP <=> dGDP. ATP + dGMP <=> ADP + dGDP (R02090, EC 2.7.4.8). Catalysed by guanylate kinase: GUK1.
* N6-Succino-2-amino-2'-deoxyadenylate => dZMP. N6-Succino-2-amino-2'-deoxyadenylate <=> dZMP + Fumarate (R12851, EC 4.3.2.2). Catalysed by adenylosuccinate lyase: ADSL.
* dZMP => dZDP. dZMP + ATP <=> dZDP + ADP (R12852, EC 2.7.4.8). Catalysed by guanylate kinase: GUK1.
* dZDP => dZTP. dZDP + ATP <=> dZTP + ADP (R12853, EC 2.7.4.6). Catalysed by nucleoside-diphosphate kinase: NME3, NME4, 132511501, NME1, NME6.
* Deoxyguanosine <=> Guanine. Deoxyguanosine + Orthophosphate <=> Guanine + 2-Deoxy-D-ribose 1-phosphate (R01969, EC 2.4.2.1). Catalysed by purine-nucleoside phosphorylase: PNP.
* GTP => GDP. GTP + H2O <=> GDP + Orthophosphate (R00335, EC 3.6.1.5). Catalysed by apyrase: ENTPD1, ENTPD3.
* GTP => GMP. GTP + H2O <=> GMP + Diphosphate (R00426, EC 3.6.1.9). Catalysed by ectonucleotide pyrophosphatase/phosphodiesterase family member 1/3: ENPP1, ENPP3.
* Guanosine 3'-diphosphate 5'-triphosphate <=> Guanosine 3',5'-bis(diphosphate). Guanosine 3'-diphosphate 5'-triphosphate + H2O <=> Guanosine 3',5'-bis(diphosphate) + Orthophosphate (R03409, EC 3.6.1.11). Catalysed by exopolyphosphatase: PRUNE1 (132515982).
* Guanosine 3',5'-bis(diphosphate) <=> GDP. Guanosine 3',5'-bis(diphosphate) + H2O <=> GDP + Diphosphate (R00336, EC 3.1.7.2). Catalysed by guanosine-3',5'-bis(diphosphate) 3'-pyrophosphohydrolase: HDDC3 (132503947).
* GTP => 3',5'-Cyclic GMP. GTP <=> 3',5'-Cyclic GMP + Diphosphate (R00434, EC 4.6.1.1, 4.6.1.2). Catalysed by adenylate cyclase 1: ADCY1; adenylate cyclase 2: ADCY2; adenylate cyclase 3: ADCY3; adenylate cyclase 4: ADCY4; adenylate cyclase 5: ADCY5; adenylate cyclase 6: ADCY6; adenylate cyclase 7: ADCY7; adenylate cyclase 8: ADCY8; adenylate cyclase 9: ADCY9; guanylate cyclase soluble subunit alpha: GUCY1A1 (132519601), GUCY1A2 (132525381); guanylate cyclase soluble subunit beta: 132509003, GUCY1B1 (132519603); heat-stable enterotoxin receptor: GUCY2C (132529818); guanylate cyclase 2D/E: GUCY2D (132511217), 132526512; guanylate cyclase 2F: GUCY2F (132513076); atrial natriuretic peptide receptor 1: NPR1 (132513699); atrial natriuretic peptide receptor 2: NPR2 (132523535); guanylate cyclase 2G: 132506949.
* 3',5'-Cyclic GMP => GMP. 3',5'-Cyclic GMP + H2O <=> GMP (R01234, EC 3.1.4.17, 3.1.4.35). Catalysed by rod cGMP-specific 3',5'-cyclic phosphodiesterase subunit alpha: PDE6A (132518525); cGMP-inhibited 3',5'-cyclic phosphodiesterase B: PDE3B; dual 3',5'-cyclic-AMP and -GMP phosphodiesterase 11: PDE11A; calcium/calmodulin-dependent 3',5'-cyclic nucleotide phosphodiesterase: PDE1A, PDE1C, PDE1B; rod cGMP-specific 3',5'-cyclic phosphodiesterase subunit beta: PDE6B (132519543); cone cGMP-specific 3',5'-cyclic phosphodiesterase subunit alpha': PDE6C (132506769); retinal rod rhodopsin-sensitive cGMP 3',5'-cyclic phosphodiesterase subunit delta: PDE6D (132521607), 132529815; retinal rod rhodopsin-sensitive cGMP 3',5'-cyclic phosphodiesterase subunit gamma: PDE6G (132511488); retinal cone rhodopsin-sensitive cGMP 3',5'-cyclic phosphodiesterase subunit gamma: PDE6H (132529318); high affinity cGMP-specific 3',5'-cyclic phosphodiesterase 9: PDE9A (132521357); cGMP-specific 3',5'-cyclic phosphodiesterase: PDE5A (132520007); cGMP-dependent 3',5'-cyclic phosphodiesterase: PDE2A; cAMP and cAMP-inhibited cGMP 3',5'-cyclic phosphodiesterase 10: PDE10A; cGMP-inhibited 3',5'-cyclic phosphodiesterase A: PDE3A.
* GTP => P1,P4-Bis(5'-guanosyl) tetraphosphate. P1,P4-Bis(5'-guanosyl) tetraphosphate + H2O <=> GTP + GMP (R01232, EC 3.6.1.17). Catalysed by bis(5'-nucleosidyl)-tetraphosphatase: NUDT2.
* P1,P3-Bis(5'-adenosyl) triphosphate => ADP. P1,P3-Bis(5'-adenosyl) triphosphate + H2O <=> ADP + AMP (R00187, EC 3.6.1.29). Catalysed by bis(5'-adenosyl)-triphosphatase: FHIT (132527982); ectonucleotide pyrophosphatase/phosphodiesterase family member 4: ENPP4 (132527402).
* ITP => IDP. ITP + H2O <=> IDP + Orthophosphate (R00719, EC 3.6.1.5). Catalysed by apyrase: ENTPD1, ENTPD3.
* IDP <=> ITP. ATP + IDP <=> ADP + ITP (R00722, EC 2.7.4.6). Catalysed by nucleoside-diphosphate kinase: NME3, NME4, 132511501, NME1, NME6; adenylate/nucleoside-diphosphate kinase: AK9.
* ITP => IMP. ITP + H2O <=> IMP + Diphosphate (R00720, EC 3.6.1.66). Catalysed by XTP/dITP diphosphohydrolase: ITPA.
* IDP => IMP. IDP + H2O <=> IMP + Orthophosphate (R00961, EC 3.6.1.5, 3.6.1.6, 3.6.1.64). Catalysed by apyrase: ENTPD1, ENTPD3; ectonucleoside triphosphate diphosphohydrolase 5/6: ENTPD6, ENTPD5; ectonucleoside triphosphate diphosphohydrolase 4: ENTPD4; U8 snoRNA-decapping enzyme: NUDT16 (132520445).
* ADP-ribose => D-Ribose 5-phosphate. ADP-ribose + H2O <=> AMP + D-Ribose 5-phosphate (R01054, EC 3.6.1.13, 3.6.1.53). Catalysed by manganese-dependent ADP-ribose/CDP-alcohol diphosphatase: ADPRM (132511889); ADP-ribose diphosphatase / 8-oxo-dGDP phosphatase / ADP-D-ribose pyrophosphorylase: NUDT5 (132526252); ADP-ribose diphosphatase: NUDT9 (132519627).
* alpha-D-Ribose 1-phosphate <=> D-Ribose 5-phosphate (R01057, EC 5.4.2.2, 5.4.2.7). Catalysed by phosphoglucomutase: PGM1 (132514725); phosphoglucomutase / phosphopentomutase: PGM2 (132519908).
* P1,P4-Bis(5'-xanthosyl) tetraphosphate => XTP. P1,P4-Bis(5'-xanthosyl) tetraphosphate + H2O <=> XTP + Xanthosine 5'-phosphate (R02805, EC 3.6.1.17). Catalysed by bis(5'-nucleosidyl)-tetraphosphatase: NUDT2.
* XTP => Xanthosine 5'-phosphate. XTP + H2O <=> Xanthosine 5'-phosphate + Diphosphate (R02720, EC 3.6.1.66). Catalysed by XTP/dITP diphosphohydrolase: ITPA.
* dIDP <=> dITP. ATP + dIDP <=> ADP + dITP (R03530, EC 2.7.4.6). Catalysed by nucleoside-diphosphate kinase: NME3, NME4, 132511501, NME1, NME6; adenylate/nucleoside-diphosphate kinase: AK9.
* dITP => 2'-Deoxyinosine 5'-phosphate. dITP + H2O <=> 2'-Deoxyinosine 5'-phosphate + Diphosphate (R03531, EC 3.6.1.66). Catalysed by XTP/dITP diphosphohydrolase: ITPA.
* dIDP => 2'-Deoxyinosine 5'-phosphate. dIDP + H2O <=> 2'-Deoxyinosine 5'-phosphate + Orthophosphate (R10235, EC 3.6.1.64). Catalysed by U8 snoRNA-decapping enzyme: NUDT16.
* Sulfate => Adenylyl sulfate. ATP + Sulfate <=> Diphosphate + Adenylyl sulfate (R00529, EC 2.7.7.4). Catalysed by 3'-phosphoadenosine 5'-phosphosulfate synthase: PAPSS2 (132507597), PAPSS1 (132519973).
* Adenylyl sulfate => 3'-Phosphoadenylyl sulfate. ATP + Adenylyl sulfate <=> ADP + 3'-Phosphoadenylyl sulfate (R00509, EC 2.7.1.25). Catalysed by 3'-phosphoadenosine 5'-phosphosulfate synthase: PAPSS2, PAPSS1.

[Modules complete in this genome]
* De novo purine biosynthesis, PRPP + glutamine => IMP (M00048)
* Adenine ribonucleotide biosynthesis, IMP => ADP,ATP (M00049)
* Guanine ribonucleotide biosynthesis, IMP => GDP,GTP (M00050)
* Deoxyribonucleotide biosynthesis, ADP/GDP/CDP/UDP => dATP/dGTP/dCTP/dUTP (M00053)
* PRPP biosynthesis, ribose-5P => PRPP (M00005)
* Guanine ribonucleotide degradation, GMP => Urate (M00959)
* Adenine ribonucleotide degradation, AMP => Urate (M00958)
